DTDP-L-rhamnose biosynthesis in Candidatus Defluviicoccus seviourii

Class: Carbohydrate biosynthesis. Proteins placed by automatic annotation (unreviewed entries).

Member: dTDP-4-dehydrorhamnose 3,5-epimerase (EC 5.1.3.13). Genes: rmlC (DF3PA_100029, A0A564W9N0), rmlC (DF3PA_60024, A0A564WGE8)
  dTDP-4-dehydro-6-deoxy-alpha-D-glucose = dTDP-4-dehydro-beta-L-rhamnose [RHEA:16969]
Member: dTDP-4-dehydrorhamnose reductase (EC 1.1.1.133). Genes: rmlD (DF3PA_60023, A0A564WJ01)
  dTDP-beta-L-rhamnose + NADP(+) = dTDP-4-dehydro-beta-L-rhamnose + NADPH + H(+) [RHEA:21796]
